A KEGG organism pathway
Organism: Antarcticirhabdus aurantiaca (Prokaryotes > Bacteria > Alphaproteobacteria > Antarcticirhabdus)
Projected from a reference pathway through KEGG orthologs, so not all of it need apply to this organism.

[Reactions]
- 2-Hydroxy-5-methyl-cis,cis-muconate <=> 2-Oxo-5-methyl-cis-muconate (R05389, EC 5.3.2.6). Catalysed by 4-oxalocrotonate tautomerase: OXU80_26300.

The pathway described above: Xylene degradation - Antarcticirhabdus aurantiaca
KEGG pathway jav00622
Class: Metabolism > Xenobiotics biodegradation and metabolism
